A KEGG organism pathway
Organism: Postia placenta (Eukaryotes > Fungi > Basidiomycetes > Agaricomycetes)
The steps and any description are KEGG's general ones. This genome's genes are matched to them by orthology.
Only part of this genome's gene assignments is listed here.

Reactions:
- cis-4-Hydroxy-D-proline => 1-Pyrroline-4-hydroxy-2-carboxylate. cis-4-Hydroxy-D-proline + Oxygen <=> 1-Pyrroline-4-hydroxy-2-carboxylate + Hydrogen peroxide (R04221, EC 1.4.3.3). Catalysed by D-amino-acid oxidase: POSPLDRAFT_101343, POSPLDRAFT_93596.
- D-Arginine => D-Ornithine. D-Arginine + H2O <=> D-Ornithine + Urea (R02458, EC 3.5.3.10). Catalysed by guanidinobutyrase / D-arginase: POSPLDRAFT_99091.
- D-Ornithine => 5-Amino-2-oxopentanoic acid. D-Ornithine + H2O + Oxygen <=> 5-Amino-2-oxopentanoic acid + Ammonia + Hydrogen peroxide (R02457, EC 1.4.3.3). Catalysed by D-amino-acid oxidase: POSPLDRAFT_101343, POSPLDRAFT_93596.
- D-Arginine => 5-Guanidino-2-oxopentanoate. D-Arginine + H2O + Oxygen <=> 5-Guanidino-2-oxopentanoate + Ammonia + Hydrogen peroxide (R02923, EC 1.4.3.3). Catalysed by D-amino-acid oxidase: POSPLDRAFT_101343, POSPLDRAFT_93596.
- D-Proline => 1-Pyrroline-2-carboxylate. D-Proline + Oxygen <=> 1-Pyrroline-2-carboxylate + Hydrogen peroxide (R02894, EC 1.4.3.3). Catalysed by D-amino-acid oxidase: POSPLDRAFT_101343, POSPLDRAFT_93596.

The pathway described above: D-Amino acid metabolism - Postia placenta
KEGG pathway ppl00470
Class: Metabolism > Metabolism of other amino acids
